Nitrogen metabolism in Vibrio splendidus
Subsystem of Vibrio_splendidus_S51_bc46_testmultiplegenomes (TheMEMOLab/SalmonMicrobialGenomeAtlas_SMGA), a genome-scale metabolic model of Vibrio splendidus. It holds 3 reactions and 2 genes.

1. NADH:hydroxylamine oxidoreductase
   H2O + NAD+ + Ammonium <=> 2 H+ + Hydroxylamine + NADH  (cytosol)
   Genes: Vibrio_splendidus_S51_bc46__testmultiplegenomes.RAST.CDS.3821

2. nitric oxide dioxygenase, EC 1.14.12.17
   NADH + 2 Nitric oxide + 2 O2 => H+ + NAD+ + 2 Nitrate  (cytosol)
   Genes: Vibrio_splendidus_S51_bc46__testmultiplegenomes.RAST.CDS.3253

3. nitric oxide dioxygenase, EC 1.14.12.17
   NADPH + 2 Nitric oxide + 2 O2 => H+ + NADP+ + 2 Nitrate  (cytosol)
   Genes: Vibrio_splendidus_S51_bc46__testmultiplegenomes.RAST.CDS.3253